Ligases: forming carbon-oxygen bonds (EC 6.1) in the metabolic network rhea_MYCPN of Mycoplasma pneumoniae (strain ATCC 29342 / M129 / Subtype 1) (Mycoplasmoides pneumoniae)

- tyrosine--tRNA ligase: tRNA(Tyr) + ATP + L-tyrosine <=> diphosphate + AMP + L-Tyrosyl-tRNA(Tyr) [generic compartment 1]. Genes: MP173. EC 6.1.1.1
- valine--tRNA ligase: tRNA(Val) + L-valine + ATP <=> diphosphate + AMP + L-Valyl-tRNA(Val) [generic compartment 1]. Genes: MP361. EC 6.1.1.9
- isoleucine--tRNA ligase: tRNA(Ile) + L-isoleucine + ATP <=> diphosphate + AMP + L-Isoleucyl-tRNA(Ile) [generic compartment 1]. Genes: MP322. EC 6.1.1.5
- asparagine--tRNA ligase: tRNA(Asn) + L-asparagine + ATP <=> diphosphate + AMP + L-Asparaginyl-tRNA(Asn) [generic compartment 1]. Genes: MP580. EC 6.1.1.22
- leucine--tRNA ligase: tRNA(Leu) + L-leucine + ATP <=> diphosphate + AMP + L-Leucyl-tRNA(Leu) [generic compartment 1]. Genes: MP453. EC 6.1.1.4
- serine--tRNA ligase: tRNA(Ser) + ATP + L-serine <=> L-seryl-tRNA(Ser) + diphosphate + AMP [generic compartment 1]. Genes: MP149. EC 6.1.1.11
- alanine--tRNA ligase: tRNA(Ala) + L-alanine + ATP <=> diphosphate + AMP + L-Alanyl-tRNA(Ala) [generic compartment 1]. Genes: MP422. EC 6.1.1.7
- methionine--tRNA ligase: tRNA(Met) + ATP + L-methionine <=> diphosphate + AMP + L-Methionyl-tRNA (Met) [generic compartment 1]. Genes: MP131. EC 6.1.1.10
- proline--tRNA ligase: tRNA(Pro) + L-proline + ATP <=> diphosphate + AMP + L-Prolyl-tRNA(Pro) [generic compartment 1]. Genes: MP436. EC 6.1.1.15
- glycine--tRNA ligase: tRNA(Gly) + ATP + glycine <=> diphosphate + AMP + Glycyl-tRNA(Gly) [generic compartment 1]. Genes: MP482. EC 6.1.1.14
- histidine--tRNA ligase: tRNA(His) + L-histidine + ATP <=> diphosphate + AMP + L-Histidyl-tRNA(His) [generic compartment 1]. Genes: MP109. EC 6.1.1.21
- cysteine--tRNA ligase: tRNA(Cys) + ATP + L-cysteine <=> diphosphate + AMP + L-Cysteinyl-tRNA(Cys) [generic compartment 1]. Genes: MP480. EC 6.1.1.16
- phenylalanine--tRNA ligase: tRNA(Phe) + ATP + L-phenylalanine <=> diphosphate + AMP + L-Phenylalanyl-tRNA(Phe) [generic compartment 1]. Genes: MP049 or MP048. EC 6.1.1.20
- aspartate--tRNA ligase: tRNA(Asp) + L-aspartate + ATP <=> diphosphate + AMP + L-Aspartyl-tRNA(Asp) [generic compartment 1]. Genes: MP108. EC 6.1.1.12
- arginine--tRNA ligase: tRNA(Arg) + ATP + L-arginine <=> diphosphate + AMP + L-Arginyl-tRNA(Arg) [generic compartment 1]. Genes: MP286. EC 6.1.1.19
- lysine--tRNA ligase: L-lysyl-tRNA(Lys) + diphosphate + AMP <=> tRNA(Lys) + L-lysine + ATP [generic compartment 1]. Genes: MP558. EC 6.1.1.6
- glutamate--tRNA ligase: tRNA(Glu) + ATP + L-glutamate <=> diphosphate + AMP + L-Glutamyl-tRNA(Glu) [generic compartment 1]. Genes: MP164. EC 6.1.1.17
- tryptophan--tRNA ligase: tRNA(Trp) + L-tryptophan + ATP <=> diphosphate + AMP + L-Tryptophanyl-tRNA(Trp) [generic compartment 1]. Genes: MP568. EC 6.1.1.2
- threonine--tRNA ligase: tRNA(Thr) + ATP + L-threonine <=> diphosphate + AMP + L-Threonyl-tRNA(Thr) [generic compartment 1]. Genes: MP289. EC 6.1.1.3
- serine--tRNA ligase: tRNA(Sec) + ATP + L-serine <=> L-seryl-tRNA(Sec) + diphosphate + AMP [generic compartment 1]. Genes: MP149. EC 6.1.1.11
